# Redox homeostasis > thiol-based redox regulation > thioredoxin reductase activities > ferredoxin-dependent thioredoxin reductase (FTR) complex > subunit alpha

Organism: Oryza sativa ssp. indica
Source: MapMan bin assignment (PLAZA 5.0)

Genes assigned to this bin (1):
- OsR498G0408944800.01

Identifier: 10.4.1.2.1
Parent bin: Redox homeostasis > thiol-based redox regulation > thioredoxin reductase activities > ferredoxin-dependent thioredoxin reductase (FTR) complex
